Organism: Fragaria vesca
Source: MapMan bin assignment (PLAZA 5.0)

Genes assigned to this bin (4):
FvH4_6g19601, FvH4_2g18710, FvH4_4g35140, FvH4_6g50070

MapMan bin: Protein biosynthesis > ribosome biogenesis > rRNA biosynthesis > rRNA processing factor (IRP1)
Identifier: 17.1.1.4
Parent bin: Protein biosynthesis > ribosome biogenesis > rRNA biosynthesis
